Chorismate biosynthesis in Cuspidothrix issatschenkoi CHARLIE-1

Class: Metabolic intermediate biosynthesis. Proteins placed by automatic annotation (unreviewed entries).

Sub-pathway: chorismate from D-erythrose 4-phosphate and phosphoenolpyruvate
Step 1 of 7: 3-deoxy-7-phosphoheptulonate synthase (EC 2.5.1.54). Genes: CUN59_11295 (A0A2S6CU23)
  D-erythrose 4-phosphate + phosphoenolpyruvate + H2O = 7-phospho-2-dehydro-3-deoxy-D-arabino-heptonate + phosphate [RHEA:14717]
Step 2 of 7: 3-dehydroquinate synthase (EC 4.2.3.4). Genes: aroB (CUN59_09955, A0A2S6CUQ8)
  7-phospho-2-dehydro-3-deoxy-D-arabino-heptonate = 3-dehydroquinate + phosphate [RHEA:21968]
Step 3 of 7: 3-dehydroquinate dehydratase (EC 4.2.1.10). Genes: aroQ (CUN59_12850, A0A2S6CT47)
  3-dehydroquinate = 3-dehydroshikimate + H2O [RHEA:21096]
Step 4 of 7: shikimate dehydrogenase (NADP(+)) (EC 1.1.1.25). Genes: aroE (CUN59_11815, A0A2S6CTY2)
  shikimate + NADP(+) = 3-dehydroshikimate + NADPH + H(+) [RHEA:17737]
Step 5 of 7: shikimate kinase (EC 2.7.1.71). Genes: aroK (CUN59_10905, A0A2S6CU83)
  shikimate + ATP = 3-phosphoshikimate + ADP + H(+) [RHEA:13121]
Step 6 of 7: 3-phosphoshikimate 1-carboxyvinyltransferase (EC 2.5.1.19). Genes: aroA (CUN59_05280, A0A2S6CX88)
  3-phosphoshikimate + phosphoenolpyruvate = 5-O-(1-carboxyvinyl)-3-phosphoshikimate + phosphate [RHEA:21256]
Step 7 of 7: chorismate synthase (EC 4.2.3.5). Genes: aroC (CUN59_01780, A0A2S6CZ12)
  5-O-(1-carboxyvinyl)-3-phosphoshikimate = chorismate + phosphate [RHEA:21020]
